# Porphyrin metabolism - Legionella adelaidensis
KEGG pathway ladl00860
Organism: Legionella adelaidensis (Prokaryotes > Bacteria > other Gammaproteobacteria > Legionella)
Derived from the reference map by orthology, which does not show that the pathway is active here.
Class: Metabolism > Metabolism of cofactors and vitamins

Porphyrins are a group of chemical compounds with the backbone ring structure consisting of four linked pyrrole units. Metal complexes of porphyrins, as well as those of corrinoids with the one-carbon shorter ring structure, play important biological roles. They include iron-containing heme, magnesium-containing chlorophyll, nickel-containing coenzyme F430 and cobalt-containing cobamide (such as vitamin B12 coenzyme) as shown in this map.

## Heme biosynthesis, plants and bacteria, glutamate => heme (module M00121, partly present)
(1) L-Glutamate => L-Glutamyl-tRNA(Glu). tRNA(Glu) + L-Glutamate + ATP <=> L-Glutamyl-tRNA(Glu) + Diphosphate + AMP (R05578, EC 6.1.1.17). Catalysed by glutamyl-tRNA synthetase: gltX (NCTC12735_00311).
(2) L-Glutamyl-tRNA(Glu) => (S)-4-Amino-5-oxopentanoate. L-Glutamyl-tRNA(Glu) + NADPH + H+ <=> (S)-4-Amino-5-oxopentanoate + tRNA(Glu) + NADP+ (R04109, EC 1.2.1.70). Catalysed by glutamyl-tRNA reductase: hemA (NCTC12735_00399).
(3) (S)-4-Amino-5-oxopentanoate => 5-Aminolevulinate. 5-Aminolevulinate <=> (S)-4-Amino-5-oxopentanoate (R02272, EC 5.4.3.8). Catalysed by glutamate-1-semialdehyde 2,1-aminomutase: hemL (NCTC12735_00660).
(4) 5-Aminolevulinate => Porphobilinogen. 2 5-Aminolevulinate <=> Porphobilinogen + 2 H2O (R00036, EC 4.2.1.24). Catalysed by porphobilinogen synthase: hemB (NCTC12735_00806).
(5) Porphobilinogen => Hydroxymethylbilane. Reaction R00084. No gene is listed for this step.
(6) Hydroxymethylbilane => Uroporphyrinogen III. Reaction R03165. No gene is listed for this step.
(7) Uroporphyrinogen III => Coproporphyrinogen III. Uroporphyrinogen III <=> Coproporphyrinogen III + 4 CO2 (R03197, EC 4.1.1.37). Catalysed by uroporphyrinogen decarboxylase: hemE (NCTC12735_01442).
(8) Coproporphyrinogen III => Protoporphyrinogen IX. Coproporphyrinogen III + Oxygen <=> Protoporphyrinogen IX + 2 CO2 + 2 H2O (R03220, EC 1.3.3.3). Catalysed by coproporphyrinogen III oxidase: hemF (NCTC12735_01224).
(9) Protoporphyrinogen IX => Protoporphyrin. Protoporphyrinogen IX + 3 Acceptor <=> Protoporphyrin + 3 Reduced acceptor (R12605, EC 1.3.99.-). Catalysed by protoporphyrinogen IX oxidase: NCTC12735_00663.
(10) Protoporphyrin => Heme. Reaction R00310. No gene is listed for this step.

## Further reactions
- Uroporphyrinogen I => Coproporphyrinogen I. Uroporphyrinogen I <=> Coproporphyrinogen I + 4 CO2 (R04972, EC 4.1.1.37). Catalysed by uroporphyrinogen decarboxylase: hemE.
- Heme => Biliverdin + Fe2+. Heme + 6 Reduced ferredoxin + 3 Oxygen + 6 H+ <=> Biliverdin + Fe2+ + CO + 6 Oxidized ferredoxin + 3 H2O (R11579, EC 1.14.15.20). Catalysed by heme oxygenase (biliverdin-producing, ferredoxin): NCTC12735_01830.
